Organism: Asparagus officinalis
Source: MapMan bin assignment (PLAZA 5.0)

Genes assigned to this bin (2):
- evm.TU.AsparagusV1_02.1216.V1.1
- evm.TU.AsparagusV1_10.432.V1.1

MapMan bin: Photosynthesis > photophosphorylation > linear electron flow > ferredoxin-NADP reductase (FNR) activity > FNR-regulatory protein (LIR1)
Identifier: 1.1.5.2.3
Parent bin: Photosynthesis > photophosphorylation > linear electron flow > ferredoxin-NADP reductase (FNR) activity
